Organism: Arabidopsis thaliana
Source: MapMan bin assignment (Mercator4 X4, Ensembl Plants 39)

Genes assigned to this bin (1):
- PHS2 (alpha-glucan phosphorylase 2)

MapMan bin: Carbohydrate metabolism > starch metabolism > degradation > maltose metabolism > cytosolic alpha-glucan phosphorylase
Identifier: 3.2.2.5.2
Parent bin: Carbohydrate metabolism > starch metabolism > degradation > maltose metabolism
